N-acetylneuraminate metabolism in Streptomyces solincola

Class: Amino-sugar metabolism. Proteins placed by automatic annotation (unreviewed entries).

Member: N-acylneuraminate cytidylyltransferase (EC 2.7.7.43). Genes: C6N75_20125 (A0A2S9PSS1)
  an N-acylneuraminate + CTP = a CMP-N-acyl-beta-neuraminate + diphosphate [RHEA:11344]
